Organism: Hyphomonas adhaerens MHS-3. Proteins placed by automatic annotation (unreviewed entries).

Sub-pathway: glycolate from 2-phosphoglycolate
Step 1 of 1: phosphoglycolate phosphatase (EC 3.1.3.18). Genes: HAD_14502 (A0A069E0U0)
  2-phosphoglycolate + H2O = glycolate + phosphate [RHEA:14369]

Pathway: glycolate biosynthesis (organic acid metabolism) in Hyphomonas adhaerens MHS-3.
